Organism: Aegilops tauschii

Inferred computationally, by protein orthology, from the curated rice pathway; names of forms and residue numbers follow that pathway's proteins.

Steps, following the curated links (steps without a link are placed after those that make their inputs):

(1) Fructose 1,6-bisphosphate <=> dihydroxyacetone phosphate + glyceraldehyde 3-phosphate [cytosol]
F1,6PP → DHAP + GA3P
Location: cytosol
Catalysed by: fructose-bisphosphate aldolase, fructose-bisphosphate aldolase activity (EC 4.1.2.13)
Where:
  F1,6PP = beta-D-fructofuranose 1,6-bisphosphate(4-)
  DHAP = glycerone phosphate(2-)
  GA3P = D-glyceraldehyde 3-phosphate(2-)
  fructose-bisphosphate aldolase = any of Homologues of fructose-bisphospate aldolase (LOC_OS01G67860.1)
  Homologues of fructose-bisphospate aldolase (LOC_OS01G67860.1) = any of AET3Gv20867000, AET3Gv20867300
Next: step 2
Leads on, in another pathway, to: Fructose-bisphosphatase; D-glyceraldehyde 3-phosphate <=> dihydroxyacetone phosphate

(2) D-glyceraldehyde 3-phosphate + NAD+ + orthophosphate <=> 1,3-bisphospho-D-glycerate + NADH + H+ [cytosol]
GA3P + NAD+ + Pi → 1,3BPG + NADH + H+
Location: cytosol
Catalysed by: LOC109733590, glyceraldehyde-3-phosphate dehydrogenase (NAD+) (phosphorylating) activity (EC 1.2.1.12)
Where:
  1,3BPG = 3-phosphonato-D-glyceroyl phosphate(4-)
Next: step 3
Leads on, in another pathway, to: 1,3-bisphospho-D-glycerate + ADP <=> 3-phosphoglycerate + ATP; Fructose 1,6-bisphosphate <=> dihydroxyacetone phosphate + glyceraldehyde 3-phosphate

(3) 1,3-bisphospho-D-glycerate + ADP <=> 3-phosphoglycerate + ATP [cytosol]
1,3BPG + ADP → 3PG + ATP
Location: cytosol
Catalysed by: phosphoglycerate kinase, phosphoglycerate kinase activity (EC 2.7.2.3)
Where:
  3PG = 3-phosphonato-D-glycerate(3-)
  phosphoglycerate kinase = any of AET6Gv20405200, AET7Gv21163300
Leads on, in another pathway, to: Glyceraldehyde-3-phosphate dehydrogenase (NAD(P)) (phosphorylating)

(4) alpha-D-glucose 6-phosphate <=> fructose-6-phosphate [cytosol]
G6P → Fru(6)P
Location: cytosol
Catalysed by: glucose 6-phosphate isomerases, glucose-6-phosphate isomerase activity (EC 5.3.1.9)
Where:
  G6P = alpha-D-glucose 6-phosphate(2-)
  Fru(6)P = beta-D-fructofuranose 6-phosphate(2-)
  glucose 6-phosphate isomerases = any of LOC109787358, pgi
Follows, from another pathway: Phosphoglucomutase

Participating genes (7): AET3Gv20867000, AET3Gv20867300, AET6Gv20405200, AET7Gv21163300, LOC109733590, LOC109787358, pgi

Pathway: Cytosolic glycolysis
Plant Reactome R-ATA-1119570; GO: glycolytic process (GO:0006096)

Parent pathway: Carbohydrate metabolism